Cysteine and methionine metabolism - Pseudovibrio brasiliensis
KEGG pathway pbri00270
Organism: Pseudovibrio brasiliensis (Prokaryotes > Bacteria > Alphaproteobacteria > Pseudovibrio)
Projected from a reference pathway through KEGG orthologs, so not all of it need apply to this organism.
Only part of this genome's gene assignments is listed here.
Class: Metabolism > Amino acid metabolism

[Reactions]
* L-Methionine => S-Adenosyl-L-methionine. Orthophosphate + Diphosphate + S-Adenosyl-L-methionine <=> ATP + L-Methionine + H2O (R00177, EC 2.5.1.6). Catalysed by S-adenosylmethionine synthetase: metK (KGB56_00470).
